L-ascorbate biosynthesis in Actinomadura geliboluensis

Class: Cofactor biosynthesis. Proteins placed by automatic annotation (unreviewed entries).

Other members. Genes: ETD96_03050 (A0A5S4H9G3)
